Pathway: Ribosome biogenesis in eukaryotes - Onychostruthus taczanowskii (white-rumped snowfinch)
KEGG pathway otc03008
Organism: Onychostruthus taczanowskii (white-rumped snowfinch) (Eukaryotes > Animals > Birds > Passeriformes)
Genes are placed on KEGG's reference pathway by orthology. The organism may not use every step.
Class: Genetic Information Processing > Translation

Genes
* POP1 (121340348): ribonucleases P/MRP protein subunit POP1 [K01164; EC 3.1.26.5]
* 121342500: large subunit 5.8S ribosomal RNA [K01986]
* CSNK2A1 (121331597): casein kinase II subunit alpha [K03097; EC 2.7.11.1]
* CSNK2A2 (121333879): casein kinase II subunit alpha' [K03097; EC 2.7.11.1]
* EIF6 (121335922): translation initiation factor 6 [K03264]
* POP5 (121344364): ribonuclease P/MRP protein subunit POP5 [K03537; EC 3.1.26.5]
* POP4 (121333883): ribonuclease P protein subunit p29 isoform X1 [K03538; EC 3.1.26.5]
* RPP30 (121341819): ribonuclease P protein subunit p30 [K03539; EC 3.1.26.5]
* DROSHA (121348358): ribonuclease 3 [K03685; EC 3.1.26.3]
* GTPBP4 (121338038): nucleolar GTP-binding protein [K06943]
* RIOK1 (121340428): serine/threonine-protein kinase RIO1 [K07178; EC 2.7.11.1]
* RIOK2 (121338571): serine/threonine-protein kinase RIO2 isoform X1 [K07179; EC 2.7.11.1]
* NMD3 (121336662): 60S ribosomal export protein NMD3 [K07562]
* RAN (121338918): GTP-binding nuclear protein Ran [K07936]
* RCL1 (121332010): RNA 3'-terminal phosphate cyclase-like protein [K11108]
* GAR1 (121348418): H/ACA ribonucleoprotein complex subunit 1 [K11128]
* NHP2 (121332387): H/ACA ribonucleoprotein complex subunit 2 [K11129]
* NOP10 (121340947): H/ACA ribonucleoprotein complex subunit 3 [K11130]
* DKC1 (121331719): H/ACA ribonucleoprotein complex subunit 4 [K11131; EC 5.4.99.-]
* NOB1 (121333910): RNA-binding protein NOB1 [K11883]
* XRN1 (121341156): 5'-3' exoribonuclease 1 isoform X1 [K12618; EC 3.1.13.-]
* XRN2 (121342641): 5'-3' exoribonuclease 2 [K12619; EC 3.1.13.-]
* SNU13 (121342334): U4/U6 small nuclear ribonucleoprotein SNU13 [K12845]
* REXO2 (121340755): oligoribonuclease [K13288; EC 3.1.-.-]
* NXT2 (121331760): NTF2-related export protein 1/2 [K14285]
* XPO1 (121342595): exportin-1 [K14290]
* 121343536: small nucleolar RNA SNORD3 [K14483]
* NAT10 (121339846): N-acetyltransferase 10 [K14521; EC 2.3.1.-]
* RPP38 (121337937): ribonuclease P protein subunit p38 [K14523; EC 3.1.26.5]
* RPP25 (121343560): ribonuclease P protein subunit p25 [K14525; EC 3.1.26.5]
* RPP25L (121345283): ribonuclease P protein subunit p25-like protein isoform X1 [K14525; EC 3.1.26.5]
* POP7 (121345685): ribonuclease P protein subunit p20 [K14527; EC 3.1.26.5]
* RPP40 (121340485): ribonuclease P protein subunit p40 isoform X1 [K14530; EC 3.1.26.5]
* EFL1 (121343600): ribosome assembly protein 1 [K14536; EC 3.6.5.-]
* GNL2 (121342914): nuclear GTP-binding protein [K14537]
* 121336824: nuclear GTP-binding protein [K14538]
* GNL3 (121347403): nuclear GTP-binding protein [K14538]
* LSG1 (121341182): large subunit GTPase 1 [K14539; EC 3.6.1.-]
* NOL6 (121345296): U3 small nucleolar RNA-associated protein 22 [K14544]
* RRP7A (121342410): ribosomal RNA-processing protein 7 [K14545]
* WDR43 (121346381): U3 small nucleolar RNA-associated protein 5 [K14546]
* UTP4 (121333873): U3 small nucleolar RNA-associated protein 4 [K14548]
* UTP15 (121347895): U3 small nucleolar RNA-associated protein 15 [K14549]
* HEATR1 (121340805): U3 small nucleolar RNA-associated protein 10 [K14550]
* WDR75 (121335324): NET1-associated nuclear protein 1 (U3 small nucleolar RNA-associated protein 17) [K14552]
* UTP18 (121338308): U3 small nucleolar RNA-associated protein 18 [K14553]
* WDR36 (121333112): U3 small nucleolar RNA-associated protein 21 [K14554]
* TBL3 (121334472): U3 small nucleolar RNA-associated protein 13 [K14555]
* WDR3 (121339366): U3 small nucleolar RNA-associated protein 12 [K14556]
* UTP6 (121338497): U3 small nucleolar RNA-associated protein 6 [K14557]
* PWP2 (121333552): periodic tryptophan protein 2 [K14558]
* MPHOSPH10 (121343304): U3 small nucleolar ribonucleoprotein protein MPP10 [K14559]
* IMP3 (121347456): U3 small nucleolar ribonucleoprotein protein IMP3 [K14560]
* IMP4 (121336818): U3 small nucleolar ribonucleoprotein protein IMP4 [K14561]
* TCOF1 (121332459): Treacher Collins syndrome protein [K14562]
* NOP56 (121335183): nucleolar protein 56 [K14564]
* NOP58 (121335477): nucleolar protein 58 [K14565]
* FCF1 (121346171): U3 small nucleolar RNA-associated protein 24 [K14566]
* UTP14A (121346524): U3 small nucleolar RNA-associated protein 14 [K14567]
* EMG1 (121339191): ribosomal RNA small subunit methyltransferase NEP1 [K14568; EC 2.1.1.260]
* BMS1 (121336148): ribosome biogenesis protein BMS1 [K14569]
* REXO5 (121334591): RNA exonuclease [K14570; EC 3.1.-.-]
* REXO1 (121345588): RNA exonuclease [K14570; EC 3.1.-.-]
* NVL (121346949): ribosome biogenesis ATPase [K14571]
* MDN1 (121339989): midasin [K14572]
* SBDS (121346884): ribosome maturation protein SDO1 [K14574]
* AFG2A (121339850): LOW QUALITY PROTEIN: ATPase family protein 2 homolog [K14575]
* AK6 (121347757): adenylate kinase isoenzyme 6 [K18532; EC 2.7.4.3]
